Organism: Notoacmeibacter marinus. Proteins placed by automatic annotation (unreviewed entries).

Other members. Genes: B7H23_12190 (A0A231UYD2)

Pathway: nitrate reduction (assimilation) (nitrogen metabolism) in Notoacmeibacter marinus.
